Entner-Doudoroff pathway in Halovulum marinum

Class: Carbohydrate metabolism. Proteins placed by automatic annotation (unreviewed entries).

Member: phosphogluconate dehydratase (EC 4.2.1.12). Genes: edd (GE300_13560, A0A6L5Z289)
  6-phospho-D-gluconate = 2-dehydro-3-deoxy-6-phospho-D-gluconate + H2O [RHEA:17277]
